Menaquinone biosynthesis in Dechloromonas denitrificans

Class: Quinol/quinone metabolism. Proteins placed by automatic annotation (unreviewed entries).

Sub-pathway: menaquinol from 1,4-dihydroxy-2-naphthoate
Step 1 of 2: 1,4-dihydroxy-2-naphthoate polyprenyltransferase (EC 2.5.1.74). Genes: menA (AT959_05980, A0A133XLY9)
  an all-trans-polyprenyl diphosphate + 1,4-dihydroxy-2-naphthoate + H(+) = a 2-demethylmenaquinol + CO2 + diphosphate [RHEA:26478]
Step 2 of 2: demethylmenaquinone methyltransferase (EC 2.1.1.163); 2-methoxy-6-polyprenyl-1,4-benzoquinol methylase (EC 2.1.1.201). Genes: ubiE (AT959_17280, A0A133XFH5)
  a 2-demethylmenaquinol + S-adenosyl-L-methionine = a menaquinol + S-adenosyl-L-homocysteine + H(+) [RHEA:42640]
  a 2-methoxy-6-(all-trans-polyprenyl)benzene-1,4-diol + S-adenosyl-L-methionine = a 5-methoxy-2-methyl-3-(all-trans-polyprenyl)benzene-1,4-diol + S-adenosyl-L-homocysteine + H(+) [RHEA:28286]

Not placed at a step:
Member: o-succinylbenzoate synthase (EC 4.2.1.113). Genes: menC (AT959_00620, A0A133XPA9)
  (1R,6R)-6-hydroxy-2-succinyl-cyclohexa-2,4-diene-1-carboxylate = 2-succinylbenzoate + H2O [RHEA:10196]
Member: 2-succinyl-5-enolpyruvyl-6-hydroxy-3-cyclohexene-1-carboxylic-acid synthase (EC 2.2.1.9). Genes: menD (AT959_15640, A0A133XEM9)
  isochorismate + 2-oxoglutarate + H(+) = 5-enolpyruvoyl-6-hydroxy-2-succinyl-cyclohex-3-ene-1-carboxylate + CO2 [RHEA:25593]
Member: 1,4-dihydroxy-2-naphthoyl-CoA synthase (EC 4.1.3.36). Genes: menB (AT959_00615, A0A133XP71)
  2-succinylbenzoyl-CoA + H(+) = 1,4-dihydroxy-2-naphthoyl-CoA + H2O [RHEA:26562]
